Pathway: Cationic antimicrobial peptide (CAMP) resistance - Rhizobium binae
KEGG pathway rbq01503
Organism: Rhizobium binae (Prokaryotes > Bacteria > Alphaproteobacteria > Rhizobium)
The steps and any description are KEGG's general ones. This genome's genes are matched to them by orthology.
Class: Human Diseases > Drug resistance: antimicrobial

Interactions and regulation (reference wiring, genes placed by orthology)
* J2J99_03880 [prtC] inhibits LL-37.
* J2J99_24610 [cpxR] induces expression of J2J99_08425 [amiABC], J2J99_00275 [ldtA_B_C_E] group (J2J99_00275 [ldtA_B_C_E], J2J99_04285 [ldtA_B_C_E], J2J99_04290 [ldtA_B_C_E], J2J99_06120 [ldtA_B_C_E], J2J99_06125 [ldtA_B_C_E], J2J99_06935 [ldtA_B_C_E]) and J2J99_05855 [degP]/J2J99_06855 [degP]/J2J99_14715 [degP].
* J2J99_14825 [acrA] group (J2J99_14825 [acrA], J2J99_17245 [acrA], J2J99_17775 [acrA], J2J99_22120 [acrA], J2J99_24605 [acrA], J2J99_29420 [acrA]) binds J2J99_14820 [acrB] group (J2J99_14820 [acrB], J2J99_17250 [acrB], J2J99_17780 [acrB], J2J99_19770 [acrB], J2J99_22125 [acrB], J2J99_24600 [acrB]).
* lpxA activates KDO2-lipid A.

Genes
* J2J99_03880: rhizobiocin [K01406; EC 3.4.24.40]
* J2J99_24610: response regulator [K07662]
* J2J99_08425: N-acetylmuramoyl-L-alanine amidase [K01448; EC 3.5.1.28]
* J2J99_00275: L,D-transpeptidase [K19236]
* J2J99_04285: L,D-transpeptidase [K19236]
* J2J99_04290: L,D-transpeptidase [K19236]
* J2J99_06120: L,D-transpeptidase [K19236]
* J2J99_06125: L,D-transpeptidase [K19236]
* J2J99_06935: L,D-transpeptidase [K19236]
* J2J99_05855: DegQ family serine endoprotease [K04771; EC 3.4.21.107]
* J2J99_06855: Do family serine endopeptidase [K04771; EC 3.4.21.107]
* J2J99_14715: Do family serine endopeptidase [K04771; EC 3.4.21.107]
* J2J99_14825: efflux RND transporter periplasmic adaptor subunit [K03585]
* J2J99_17245: efflux RND transporter periplasmic adaptor subunit [K03585]
* J2J99_17775: efflux RND transporter periplasmic adaptor subunit [K03585]
* J2J99_22120: efflux RND transporter periplasmic adaptor subunit [K03585]
* J2J99_24605: efflux RND transporter periplasmic adaptor subunit [K03585]
* J2J99_29420: efflux RND transporter periplasmic adaptor subunit [K03585]
* J2J99_14820: efflux RND transporter permease subunit [K18138]
* J2J99_17250: efflux RND transporter permease subunit [K18138]
* J2J99_17780: efflux RND transporter permease subunit [K18138]
* J2J99_19770: multidrug efflux RND transporter permease subunit [K18138]
* J2J99_22125: efflux RND transporter permease subunit [K18138]
* J2J99_24600: efflux RND transporter permease subunit [K18138]
* lpxA (J2J99_10065): acyl-ACP--UDP-N-acetylglucosamine O-acyltransferase [K00677; EC 2.3.1.129]
* mprF (J2J99_18465): bifunctional lysylphosphatidylglycerol flippase/synthetase MprF [K14205; EC 2.3.2.3]
